NAD(+) biosynthesis in Claviceps africana

Class: Cofactor biosynthesis. Proteins placed by automatic annotation (unreviewed entries).

Sub-pathway: nicotinate D-ribonucleotide from nicotinate
Step 1 of 1: nicotinate phosphoribosyltransferase (EC 6.3.4.21). Genes: E4U42_007316 (A0A8K0NEM7)
  5-phospho-alpha-D-ribose 1-diphosphate + nicotinate + ATP + H2O = nicotinate beta-D-ribonucleotide + ADP + phosphate + diphosphate [RHEA:36163]

Sub-pathway: quinolinate from L-kynurenine
Step 1 of 3: kynurenine 3-monooxygenase (EC 1.14.13.9). Genes: NIC3 (E4U42_004686, A0A8K0JC33)
  L-kynurenine + NADPH + O2 + H(+) = 3-hydroxy-L-kynurenine + NADP(+) + H2O [RHEA:20545]
Step 2 of 3: kynureninase (EC 3.7.1.3). Genes: KYN1 (E4U42_004675, A0A8K0JE56)
  3-hydroxy-L-kynurenine + H2O = 3-hydroxyanthranilate + L-alanine + H(+) [RHEA:25143]
  L-kynurenine + H2O = anthranilate + L-alanine + H(+) [RHEA:16813]
Step 3 of 3: 3-hydroxyanthranilate 3,4-dioxygenase (EC 1.13.11.6). Genes: BNA1 (E4U42_005277, A0A8K0JDA8)
  3-hydroxyanthranilate + O2 = (2Z,4Z)-2-amino-3-carboxymuconate 6-semialdehyde [RHEA:17953]

Sub-pathway: nicotinate D-ribonucleotide from quinolinate
Step 1 of 1: nicotinate-nucleotide diphosphorylase (carboxylating) (EC 2.4.2.19). Genes: E4U42_000495 (A0A8K0JG47)
  nicotinate beta-D-ribonucleotide + CO2 + diphosphate = quinolinate + 5-phospho-alpha-D-ribose 1-diphosphate + 2 H(+) [RHEA:12733]

Sub-pathway: deamido-NAD(+) from nicotinate D-ribonucleotide
Step 1 of 1: nicotinate-nucleotide adenylyltransferase (EC 2.7.7.18); nicotinamide-nucleotide adenylyltransferase (EC 2.7.7.1). Genes: E4U42_004705 (A0A8K0J726)
  nicotinate beta-D-ribonucleotide + ATP + H(+) = deamido-NAD(+) + diphosphate [RHEA:22860]
  beta-nicotinamide D-ribonucleotide + ATP + H(+) = diphosphate + NAD(+) [RHEA:21360]

Sub-pathway: NAD(+) from deamido-NAD(+) (L-Gln route)
Step 1 of 1: NAD(+) synthase (glutamine-hydrolyzing) (EC 6.3.5.1). Genes: QNS1 (E4U42_002102, A0A8K0JEN5)
  deamido-NAD(+) + L-glutamine + ATP + H2O = L-glutamate + AMP + diphosphate + NAD(+) + H(+) [RHEA:24384]
